# Biotin metabolism - Dyadobacter endophyticus
KEGG pathway dend00780
Organism: Dyadobacter endophyticus (Prokaryotes > Bacteria > Bacteroidota > Dyadobacter)
Projected from a reference pathway through KEGG orthologs, so not all of it need apply to this organism.
Only part of this genome's gene assignments is listed here.
Class: Metabolism > Metabolism of cofactors and vitamins

Biotin (vitamin H or vitamin B7) is the essential cofactor of biotin-dependent carboxylases, such as pyruvate carboxylase and acetyl-CoA carboxylase. Mammals cannot synthesize biotin, while in bacteria, fungi, and plants it is synthesized from pimelate thioester through different pathways. In E. coli and many organisms, pimelate thioester is derived from malonyl-ACP. The pathway starts with the methylation to malonyl-ACP methyl ester, followed by the fatty acid chain elongation cycle to form pimeloyl-ACP methyl ester, which is then demethylated to form pimeloyl-ACP. Pimeloyl-ACP is converted to biotin through the final four steps in the biotin bicyclic ring assembly, which are conserved among biotin-producing organisms. In B. subtilis, biotin is derived from pimeloyl-ACP formed by oxidative cleavage of long-chain acyl-ACPs. Some bacteria synthesize biotin from pimeloyl-CoA derived from pimelate. Biotin is covalently attached to biotin-dependent carboxylase by biotin protein ligase, also known as holocarboxylase synthase in mammals, to form an active holocarboxylase. After degradation of the biotinylated carboxylase into biocytin, it is further degraded by biotinidase to release free biotin, which is recycled in holocarboxylase synthesis. Biotin is catabolized by beta-oxidation of the valeric acid side chain or oxidation of sulfur in the heterocyclic ring.

Biotin biosynthesis, pimeloyl-ACP/CoA => biotin (module M00123, complete in this genome):
Step 1: Pimeloyl-[acyl-carrier protein] => 8-Amino-7-oxononanoate. Reaction R10124.
Step 2: New starting compound: Pimeloyl-CoA => 8-Amino-7-oxononanoate. Reaction R03210.
Step 3: 8-Amino-7-oxononanoate => 7,8-Diaminononanoate. S-Adenosyl-L-methionine + 8-Amino-7-oxononanoate <=> S-Adenosyl-4-methylthio-2-oxobutanoate + 7,8-Diaminononanoate (R03231, EC 2.6.1.62). Catalysed by adenosylmethionine---8-amino-7-oxononanoate aminotransferase: bioA (ACN9ML_10310).
Step 4: 7,8-Diaminononanoate => Dethiobiotin. ATP + 7,8-Diaminononanoate + CO2 <=> ADP + Orthophosphate + Dethiobiotin (R03182, EC 6.3.3.3). Catalysed by dethiobiotin synthetase: bioD (ACN9ML_10305).
Step 5: Dethiobiotin => Biotin. Dethiobiotin + Sulfur donor + 2 S-Adenosyl-L-methionine + 2 e- + 2 H+ <=> Biotin + 2 L-Methionine + 2 5'-Deoxyadenosine (R01078, EC 2.8.1.6). Catalysed by biotin synthase: bioB (ACN9ML_24620).

Further reactions:
  Malonyl-[acp] methyl ester => 3-Ketoglutaryl-[acp] methyl ester. Malonyl-[acp] methyl ester + Malonyl-[acyl-carrier protein] <=> 3-Ketoglutaryl-[acp] methyl ester + CO2 + Acyl-carrier protein (R10115, EC 2.3.1.179, 2.3.1.41). Catalysed by 3-oxoacyl-[acyl-carrier-protein] synthase I: ACN9ML_31825; 3-oxoacyl-[acyl-carrier-protein] synthase II: fabF (ACN9ML_16645), fabF (ACN9ML_22565).
  Glutaryl-[acp] methyl ester => 3-Ketopimeloyl-[acp] methyl ester. Glutaryl-[acp] methyl ester + Malonyl-[acyl-carrier protein] <=> 3-Ketopimeloyl-[acp] methyl ester + CO2 + Acyl-carrier protein (R10119, EC 2.3.1.179, 2.3.1.41). Catalysed by 3-oxoacyl-[acyl-carrier-protein] synthase I: ACN9ML_31825; 3-oxoacyl-[acyl-carrier-protein] synthase II: fabF.
  8-Amino-7-(carboxyamino)nonanoate => Dethiobiotin. 8-Amino-7-(carboxyamino)nonanoate + ATP <=> Dethiobiotin + ADP + Orthophosphate (R12934, EC 6.3.3.3). Catalysed by dethiobiotin synthetase: bioD.

Modules complete in this genome:
  Biotin biosynthesis, pimeloyl-ACP/CoA => biotin (M00123)
